AMP biosynthesis via salvage pathway in Nonomuraea solani

Class: Purine metabolism. Proteins placed by automatic annotation (unreviewed entries).

Sub-pathway: AMP from ADP
Step 1 of 1: adenylate kinase (EC 2.7.4.3). Genes: adk (SAMN05444920_101560, A0A1H5UM88), adk (SAMN05444920_113292, A0A1H6ERR4)
  AMP + ATP = 2 ADP [RHEA:12973]

Sub-pathway: AMP from adenine
Step 1 of 1: adenine phosphoribosyltransferase (EC 2.4.2.7). Genes: apt (SAMN05444920_10792, A0A1H6DZC2)
  AMP + diphosphate = 5-phospho-alpha-D-ribose 1-diphosphate + adenine [RHEA:16609]
